RNA processing > pre-mRNA splicing > spliceosome-associated non-snRNP factor activities > splicing factor (SR30/34)
Eragrostis curvula, MapMan bin assignment (PLAZA 5.0)

Identifier: 16.2.6.1
Parent bin: RNA processing > pre-mRNA splicing > spliceosome-associated non-snRNP factor activities

Genes assigned to this bin (2):
- EJB05_06672
- EJB05_30783
